Organism: Dioscorea dumetorum
Source: MapMan bin assignment (PLAZA 5.0)

Genes assigned to this bin (7):
DDU509G0106, DDU521G0243, DDU556G0405, DDU637G0124, DDU662G0016, DDU689G0106, DDU787G0016

MapMan bin: Solute transport > carrier-mediated transport > CPA superfamily > CPA-2 family > proton:potassium cation antiporter (KEA)
Identifier: 24.2.8.2.2
Parent bin: Solute transport > carrier-mediated transport > CPA superfamily > CPA-2 family
